Organism: Bradyrhizobium ivorense. Proteins placed by automatic annotation (unreviewed entries).

Member: UDP-glucose 4-epimerase (EC 5.1.3.2). Genes: lnpD (CI1B_08960, A0A508STC8), galE_2 (CI1B_08880, A0A508SVI2), galE_3 (CI1B_66770, A0A508TR37)
  UDP-alpha-D-glucose = UDP-alpha-D-galactose [RHEA:22168]

Pathway: galactose metabolism (carbohydrate metabolism) in Bradyrhizobium ivorense.
